Pathway: Cyanoamino acid metabolism - Pseudochrobactrum sp. XF203
KEGG pathway psxf00460
Organism: Pseudochrobactrum sp. XF203 (Prokaryotes > Bacteria > Alphaproteobacteria > Pseudochrobactrum)
Genes are placed on KEGG's reference pathway by orthology. The organism may not use every step.
Class: Metabolism > Metabolism of other amino acids

[Reactions]
- Formamide => Ammonia. Formamide + H2O <=> Formate + Ammonia (R00524, EC 3.5.1.49). Catalysed by formamidase: LDL70_04005, LDL70_11620.
- L-Asparagine => L-Aspartate. L-Asparagine + H2O <=> L-Aspartate + Ammonia (R00485, EC 3.5.1.1). Catalysed by L-asparaginase / beta-aspartyl-peptidase: LDL70_01885.
- 3-Cyano-L-alanine => gamma-Glutamyl-beta-cyanoalanine. 3-Cyano-L-alanine + L-Glutamate <=> gamma-Glutamyl-beta-cyanoalanine + H2O (R03970, EC 2.3.2.2). Catalysed by gamma-glutamyltranspeptidase / glutathione hydrolase: LDL70_15815, LDL70_17545.
- 3-Aminopropiononitrile => gamma-Glutamyl-beta-aminopropiononitrile. 3-Aminopropiononitrile + L-Glutamate <=> gamma-Glutamyl-beta-aminopropiononitrile + H2O (R03971, EC 2.3.2.2). Catalysed by gamma-glutamyltranspeptidase / glutathione hydrolase: LDL70_15815, LDL70_17545.
- Glycine <=> L-Serine. 5,10-Methylenetetrahydrofolate + Glycine + H2O <=> Tetrahydrofolate + L-Serine (R00945, EC 2.1.2.1). Catalysed by glycine hydroxymethyltransferase: LDL70_05080.
